# Streptomycin biosynthesis - Photobacterium ganghwense
KEGG pathway pgh00521
Organism: Photobacterium ganghwense (Prokaryotes > Bacteria > other Gammaproteobacteria > Photobacterium)
Genes are placed on KEGG's reference pathway by orthology. The organism may not use every step.
Only part of this genome's gene assignments is listed here.
Class: Metabolism > Biosynthesis of other secondary metabolites

Streptomycin is an aminocyclitol-aminoglycoside antibiotic produced by Streptomyces griseus. Streptomycin consists of aminocyclitol (streptidine), 6-deoxyhexose (streptose), and N-methyl-L-glucosamine moieties, which are formed by independent biosynthetic pathways. All of the moieties are derived from D-glucose. The streptidine moiety is synthesized via myo-inositol, which is then oxidized at C-1 and transaminated to give scyllo-inosamine. After phosphorylation, the compound is transamidinated by arginine. The same procedure is repeated at the C-3 position. The streptose moiety is made from D-glucose via a dTDP-glucose pathway. The exact biosynthetic route for the N-methyl-L-glucosamine moiety is unknown, though the biosynthetic gene cluster have been proposed.

dTDP-L-Rha biosynthesis, Glc-1P => dTDP-L-Rha (module M00793, complete in this genome):
1) D-Glucose 1-phosphate => dTDP-glucose. dTTP + D-Glucose 1-phosphate <=> Diphosphate + dTDP-glucose (R02328, EC 2.7.7.24). Catalysed by glucose-1-phosphate thymidylyltransferase: rfbA (FH974_11440).
2) dTDP-glucose => dTDP-4-oxo-6-deoxy-D-glucose. dTDP-glucose <=> dTDP-4-oxo-6-deoxy-D-glucose + H2O (R06513, EC 4.2.1.46). Catalysed by dTDP-glucose 4,6-dehydratase: rffG (FH974_11445).
3) dTDP-4-oxo-6-deoxy-D-glucose <=> dTDP-4-dehydro-beta-L-rhamnose (R06514, EC 5.1.3.13). Catalysed by dTDP-4-dehydrorhamnose 3,5-epimerase: rfbC (FH974_11430).
4) dTDP-4-dehydro-beta-L-rhamnose => dTDP-L-rhamnose. dTDP-L-rhamnose + NADP+ <=> dTDP-4-dehydro-beta-L-rhamnose + NADPH + H+ (R02777, EC 1.1.1.133). Catalysed by dTDP-4-dehydrorhamnose reductase: rfbD (FH974_11435).

Further reactions:
D-Glucose 1-phosphate <=> D-Glucose 6-phosphate (R08639, EC 5.4.2.2). Catalysed by phosphoglucomutase: pgm (FH974_04685).
1D-myo-Inositol 3-phosphate => myo-Inositol. 1D-myo-Inositol 3-phosphate + H2O <=> myo-Inositol + Orthophosphate (R01187, EC 3.1.3.25). Catalysed by myo-inositol-1(or 4)-monophosphatase: suhB (FH974_12405), FH974_24675.
myo-Inositol => 2,4,6/3,5-Pentahydroxycyclohexanone. myo-Inositol + NAD+ <=> 2,4,6/3,5-Pentahydroxycyclohexanone + NADH + H+ (R01183, EC 1.1.1.18). Catalysed by myo-inositol 2-dehydrogenase / D-chiro-inositol 1-dehydrogenase: iolG (FH974_18075).

Modules complete in this genome:
dTDP-L-Rha biosynthesis, Glc-1P => dTDP-L-Rha (M00793)
